L-methionine biosynthesis via de novo pathway in Tepidimonas sediminis

Class: Amino-acid biosynthesis. Proteins placed by automatic annotation (unreviewed entries).

Sub-pathway: L-homoserine from L-aspartate
Step 1 of 3: aspartate kinase (EC 2.7.2.4). Genes: Tsedi_02088 (A0A554WKA3)
  L-aspartate + ATP = 4-phospho-L-aspartate + ADP [RHEA:23776]
Step 2 of 3: aspartate-semialdehyde dehydrogenase (EC 1.2.1.11). Genes: asd (Tsedi_01321, A0A554WQA6)
  L-aspartate 4-semialdehyde + phosphate + NADP(+) = 4-phospho-L-aspartate + NADPH + H(+) [RHEA:24284]

Sub-pathway: O-succinyl-L-homoserine from L-homoserine
Step 1 of 1: homoserine O-succinyltransferase (EC 2.3.1.46). Genes: metX (Tsedi_00457, A0A554WT39)
  L-homoserine + succinyl-CoA = O-succinyl-L-homoserine + CoA [RHEA:22008]

Sub-pathway: L-homocysteine from O-succinyl-L-homoserine
Step 1 of 1. Genes: metZ (Tsedi_00847, A0A554WSI3)
  O-succinyl-L-homoserine + hydrogen sulfide = L-homocysteine + succinate [RHEA:27826]

Sub-pathway: L-methionine from L-homocysteine (MetH route)
Step 1 of 1: methionine synthase (EC 2.1.1.13). Genes: metH_2 (Tsedi_02308, A0A554WHF8)
  (6S)-5-methyl-5,6,7,8-tetrahydrofolate + L-homocysteine = (6S)-5,6,7,8-tetrahydrofolate + L-methionine [RHEA:11172]

Not placed at a step:
Other members. Genes: hom (Tsedi_01348, A0A554WPC7)
